# Purine metabolism - Metamycoplasma faucium
KEGG pathway mfau00230
Organism: Metamycoplasma faucium (Prokaryotes > Bacteria > Mycoplasmatota > Metamycoplasma)
The steps and any description are KEGG's general ones. This genome's genes are matched to them by orthology.
Only part of this genome's gene assignments is listed here.
Class: Metabolism > Nucleotide metabolism

## Reactions
Inosine <=> Hypoxanthine. Inosine + Orthophosphate <=> Hypoxanthine + alpha-D-Ribose 1-phosphate (R01863, EC 2.4.2.1). Catalysed by purine-nucleoside phosphorylase: deoD (LQ356_01725).
GMP <=> GDP. ATP + GMP <=> ADP + GDP (R00332, EC 2.7.4.8). Catalysed by guanylate kinase: gmk (LQ356_00365).
Guanosine <=> Guanine. Guanosine + Orthophosphate <=> Guanine + alpha-D-Ribose 1-phosphate (R02147, EC 2.4.2.1). Catalysed by purine-nucleoside phosphorylase: deoD.
Hypoxanthine => IMP. IMP + Diphosphate <=> Hypoxanthine + 5-Phospho-alpha-D-ribose 1-diphosphate (R01132, EC 2.4.2.8). Catalysed by hypoxanthine phosphoribosyltransferase: hpt (LQ356_02750).
Adenine <=> Deoxyadenosine. Deoxyadenosine + Orthophosphate <=> Adenine + 2-Deoxy-D-ribose 1-phosphate (R02557, EC 2.4.2.1). Catalysed by purine-nucleoside phosphorylase: deoD.
Deoxyinosine <=> Hypoxanthine. Deoxyinosine + Orthophosphate <=> Hypoxanthine + 2-Deoxy-D-ribose 1-phosphate (R02748, EC 2.4.2.1). Catalysed by purine-nucleoside phosphorylase: deoD.
Adenosine <=> Adenine. Adenosine + Orthophosphate <=> Adenine + alpha-D-Ribose 1-phosphate (R01561, EC 2.4.2.1). Catalysed by purine-nucleoside phosphorylase: deoD.
Xanthine => Xanthosine 5'-phosphate. Xanthosine 5'-phosphate + Diphosphate <=> Xanthine + 5-Phospho-alpha-D-ribose 1-diphosphate (R02142, EC 2.4.2.8). Catalysed by hypoxanthine phosphoribosyltransferase: hpt.
Xanthosine <=> Xanthine. Xanthosine + Orthophosphate <=> Xanthine + alpha-D-Ribose 1-phosphate (R02297, EC 2.4.2.1). Catalysed by purine-nucleoside phosphorylase: deoD.
Guanine => GMP. GMP + Diphosphate <=> Guanine + 5-Phospho-alpha-D-ribose 1-diphosphate (R01229, EC 2.4.2.8). Catalysed by hypoxanthine phosphoribosyltransferase: hpt.
dGMP <=> dGDP. ATP + dGMP <=> ADP + dGDP (R02090, EC 2.7.4.8). Catalysed by guanylate kinase: gmk.
dZMP => dZDP. dZMP + ATP <=> dZDP + ADP (R12852, EC 2.7.4.8). Catalysed by guanylate kinase: gmk.
Deoxyguanosine <=> Guanine. Deoxyguanosine + Orthophosphate <=> Guanine + 2-Deoxy-D-ribose 1-phosphate (R01969, EC 2.4.2.1). Catalysed by purine-nucleoside phosphorylase: deoD.
